# Cornified envelope formation - Burkholderia mallei NCTC 10247
KEGG pathway bmaz04382
Organism: Burkholderia mallei NCTC 10247 (Prokaryotes > Bacteria > Betaproteobacteria > Burkholderia)
Derived from the reference map by orthology, which does not show that the pathway is active here.
Class: Organismal Systems > Development and regeneration

[Genes]
BM44_1444: glycosyl transferase 2 family protein [K00720; EC 2.4.1.80]
BM44_46: glycosyl transferase 2 family protein [K00720; EC 2.4.1.80]
hutH (BM44_1500): histidine ammonia-lyase [K01745; EC 4.3.1.3]
